Pathway: Apoptosis - Ictalurus furcatus (blue catfish)
KEGG pathway ifu04210
Organism: Ictalurus furcatus (blue catfish) (Eukaryotes > Animals > Fishes > Siluriformes)
The steps and any description are KEGG's general ones. This genome's genes are matched to them by orthology.
Class: Cellular Processes > Cell growth and death

Apoptosis is a genetically programmed process for the elimination of damaged or redundant cells by activation of caspases (aspartate-specific cysteine proteases). The onset of apoptosis is controlled by numerous interrelating processes. The 'extrinsic' pathway involves stimulation of members of the tumor necrosis factor (TNF) receptor subfamily, such as TNFRI, CD95/Fas or TRAILR (death receptors), located at the cell surface, by their specific ligands, such as TNF-alpha, FasL or TRAIL, respectively. The 'intrinsic' pathway is activated mainly by non-receptor stimuli, such as DNA damage, ER stress, metabolic stress, UV radiation or growth-factor deprivation. The central event in the 'intrinsic' pathway is the mitochondrial outer membrane permeabilization (MOMP), which leads to the release of cytochrome c. These two pathways converge at the level of effector caspases, such as caspase-3 and caspase-7. The third major pathway is initiated by the constituents of cytotoxic granules (e.g. Perforin and Granzyme B) that are released by CTLs (cytotoxic T-cells) and NK (natural killer) cells. Granzyme B, similarly to the caspases, cleaves its substrates after aspartic acid residues, suggesting that this protease has the ability to activate members of the caspase family directly. It is the balance between the pro-apoptotic and anti-apoptotic signals that eventually determines whether cells will undergo apoptosis, survive or proliferate. TNF family of ligands activates anti-apoptotic or cell-survival signals as well as apoptotic signals. NGF and Interleukin-3 promotes the survival, proliferation and differentiation of neurons or hematopoietic cells, respectively. Withdrawal of these growth factors leads to cell death, as described above.

Interactions and regulation (reference wiring, genes placed by orthology)
Key: -> activation, -| inhibition, => induced expression, =| repressed expression, --- binding, -+- dissociation, ..> indirect effect, -/- lost interaction, ... state change.
tnfsf10 -> hdr
hdr -> fadd
fadd -> casp10 group (casp10, casp8, 128615372 [CASP8], 128615745 [CASP8], 128621529 [CASP8])
casp10 group -> 128606016 [CASP6]/128606020 [CASP6]/128606144 [CASP6]; casp3a/casp3b; casp7; bida
128606016 [CASP6]/128606020 [CASP6]/128606144 [CASP6] -| lmna group (lmna, lmnb2, lmnl3, lmnb1); actb2/actb1
casp7 -| parp1 group (parp1, parp2, parp4, parp3); actb2/actb1
casp3a/casp3b -| sptan1; parp1 group; dffa; actb2/actb1
faslg -> fas
fas -> fadd; daxx
daxx -> map3k5/si:ch211-1i11.3
map3k5/si:ch211-1i11.3 -> mapk8a group (mapk8a, mapk8b, mapk10, mapk9) (phosphorylation)
mapk8a group -| bcl2l1; bcl2a/bcl2b (phosphorylation)
mapk8a group -> bida
mapk8a group -> badb/bada; jun/june/128610446 [JUN]; fosaa/fosab/si:ch211-153j24.3 (phosphorylation)
badb/bada -| bcl2a/bcl2b
bcl2a/bcl2b -| 128602137 [BAX] group (128602137 [BAX], 128602505 [BAX], 128602514 [BAX], zgc:153993)
bcl2l1 -| 128602137 [BAX] group
fosaa/fosab/si:ch211-153j24.3 => tp53; fas; faslg; bcl2l11
jun/june/128610446 [JUN] => tp53; fas; faslg; bcl2l11
128609165 [CFLAR] -| casp10 group
the complex of traf2a/traf2b + ern2/128625304 [ERN1] -> map3k5/si:ch211-1i11.3
eif2ak3 -> eif2s1b (phosphorylation)
eif2s1b -> atf4a
atf4a => ddit3
ddit3 -| bcl2l1; bcl2a/bcl2b (indirect effect)
Calcium cation -> capn1 group (capn1, 128602566 [CAPN1], 128612326 [CAPN1], si:dkeyp-50d11.2, 128602567 [CAPN2], 128602877 [CAPN2], 128602878 [CAPN2])
128609212 [GZMB] group (128609212 [GZMB], 128609213 [GZMB], 128609214 [GZMB], 128609215 [GZMB], 128609393 [GZMB]) -| tuba8l2 group (tuba8l2, tuba5, tuba8l3, tuba1c, 128600226 [TUBA], 128600227 [TUBA], 128607083 [TUBA], 128610314 [TUBA], 128617298 [TUBA], 128619848 [TUBA], 128619909 [TUBA], 128619910 [TUBA], 128621645 [TUBA], 128624794 [TUBA], 128624795 [TUBA]); mcl1b/128618528 [MCL1]; lmna group; parp1 group; dffa
128609212 [GZMB] group -> casp3a/casp3b; casp7; casp10 group; bida
tnfa -> tnfrsf1a
tnfrsf1a -> the complex of fadd + tradd; the complex of traf2a/traf2b + ripk1l + tradd
the complex of fadd + tradd -> casp10 group
traf2a/traf2b -> dab2ipb/dab2ipa; map3k14a/map3k14b
dab2ipb/dab2ipa -> map3k5/si:ch211-1i11.3
map3k14a/map3k14b -> chuk/ikbkb/ikbkg (phosphorylation)
chuk/ikbkb/ikbkg -> nfkbiaa/nfkbiab (phosphorylation)
nfkbiaa/nfkbiab -+- nfkb1/rela
nfkb1/rela => ptpn13; 128609165 [CFLAR]; birc2 group (birc2, xiap, birc5a, birc5b, 128611437 [XIAP], 128625553 [BIRC5]); gadd45bb group (gadd45bb, gadd45ba, gadd45ab, gadd45gb.1, gadd45aa, 128622392 [GADD45]); traf1/traf2a/traf2b; bcl2l1
the complex of casp2 + pidd1 -> bida
ctsba group (ctsba, ctsc, ctsd, napsa, ctsf, ctsh, ctsk, ctsla, cts12, ctso, ctss2.1, ctsz, 128618188 [CTSK], 128618285 [CTSK], 128612298 [CTSL], 128612300 [CTSL], 128612616 [CTSL], 128612617 [CTSL], 128624477 [CTSZ]) -| bcl2l1; bcl2a/bcl2b; birc2 group
ctsba group -> bida
birc2 group -| casp9; casp3a/casp3b; casp7
casp9 -| parp1 group
casp9 -> 128606016 [CASP6]/128606020 [CASP6]/128606144 [CASP6]; casp3a/casp3b; casp7
mcl1b/128618528 [MCL1] -| bcl2l11
bcl2l11 -| bcl2l1; bcl2a/bcl2b
bcl2l11 -> 128602137 [BAX] group
diabloa/diablob -| birc2 group
septin4b/128621923 [SEPT4] -| birc2 group
128605501 [HTRA2] -| birc2 group
atm -> tp53 (phosphorylation)
tp53 => 128602137 [BAX] group; pidd1; bida; apaf1; fas; hdr; pmaip1
pmaip1 -| bcl2a/bcl2b; bcl2l1
128616253 [CYC] -> casp9
128616253 [CYC] --- apaf1
apaf1 -> casp9
ngfb/ngfa -> ntrk1
ntrk1 -> pik3ca group (pik3ca, pik3cd, pik3cb, pik3r1, pik3r3b, zgc:158659); hrasb group (hrasb, hrasa, kras, nras, zgc:55558) (indirect effect)
hrasb group -> raf1a/raf1b
raf1a/raf1b -> map2k1/map2k2a/map2k2b (phosphorylation)
map2k1/map2k2a/map2k2b -> mapk3/mapk1 (phosphorylation)
mapk3/mapk1 => bcl2a/bcl2b (indirect effect)
pik3ca group -> Phosphatidylinositol-3,4,5-trisphosphate
Phosphatidylinositol-3,4,5-trisphosphate -> pdpk1a/pdpk1b
pdpk1a/pdpk1b -> akt3b group (akt3b, akt3a, akt2, akt1) (phosphorylation)
akt3b group -| badb/bada (phosphorylation)
akt3b group -> chuk/ikbkb/ikbkg (phosphorylation)
csf2rb -> hrasb group
csf2rb -> pik3ca group (indirect effect)

Genes
traf2a (128598910): TNF receptor-associated factor 2 [K03173; EC 2.3.2.27]
ctsla (128599078): cathepsin La [K01365; EC 3.4.22.15]
bcl2a (128599461): apoptosis regulator Bcl-2a [K02161]
ntrk1 (128599510): high affinity nerve growth factor receptor isoform X1 [K03176; EC 2.7.10.1]
tnfsf10 (128599563): tumor necrosis factor ligand superfamily member 10 [K04721]
actb2 (128600219): actin, cytoplasmic 2 [K05692]
128600226: tubulin alpha-8 chain-like [K07374]
128600227: tubulin alpha-8 chain-like [K07374]
pdpk1a (128600260): 3-phosphoinositide-dependent protein kinase 1a [K06276; EC 2.7.11.1]
csf2rb (128600814): cytokine receptor common subunit beta isoform X1 [K04738]
prf1.3 (128600840): perforin-1.3 [K07818]
eif2s1b (128600950): eukaryotic translation initiation factor 2 subunit 1b [K03237]
parp1 (128601078): poly [ADP-ribose] polymerase 1 [K24070; EC 2.4.2.30]
jun (128601161): transcription factor AP-1 [K04448]
faslg (128601264): tumor necrosis factor ligand superfamily member 6 [K04389]
nfkbiaa (128601495): nuclear factor of kappa light polypeptide gene enhancer in B-cells inhibitor, alpha a [K04734]
tuba8l2 (128601735): tubulin, alpha 8 like 2 [K07374]
actb1 (128601766): actin, cytoplasmic 1 [K05692]
akt3b (128601820): RAC-gamma serine/threonine-protein kinase isoform X1 [K04456; EC 2.7.11.1]
zgc:55558 (128601824): GTPase KRas [K07827]
ern2 (128601964): serine/threonine-protein kinase/endoribonuclease IRE1 [K08852; EC 2.7.11.1, 3.1.26.-]
ctsh (128602094): pro-cathepsin H [K01366; EC 3.4.22.16]
128602137: apoptosis regulator BAX [K02159]
mapk3 (128602235): mitogen-activated protein kinase 3 [K04371; EC 2.7.11.24]
map3k14a (128602490): mitogen-activated protein kinase kinase kinase 14 [K04466; EC 2.7.11.25]
128602505: apoptosis regulator BAX [K02159]
128602514: apoptosis regulator BAX [K02159]
128602566: calpain-1 catalytic subunit-like [K01367; EC 3.4.22.52]
128602567: calpain-2 catalytic subunit [K03853; EC 3.4.22.53]
128602877: calpain-2 catalytic subunit [K03853; EC 3.4.22.53]
128602878: calpain-2 catalytic subunit [K03853; EC 3.4.22.53]
hrasb (128602959): HRas proto-oncogene, GTPase b [K02833]
traf2b (128603337): TNF receptor-associated factor 2 [K03173; EC 2.3.2.27]
pik3r1 (128603480): phosphatidylinositol 3-kinase regulatory subunit alpha isoform X1 [K02649]
dab2ipb (128603623): DAB2 interacting protein b isoform X1 [K19901]
aifm1 (128603656): apoptosis-inducing factor 1, mitochondrial isoform X1 [K04727; EC 1.-.-.-]
june (128603833): junE proto-oncogene, AP-1 transcription factor subunit [K04448]
128603913: perforin 1 [K07818]
128603923: perforin 1 [K07818]
128603937: perforin 1 [K07818]
128603953: perforin 1 [K07818]
128603979: perforin 1 [K07818]
128603988: perforin 1 [K07818]
128603995: perforin 1 [K07818]
128604006: perforin 1 [K07818]
casp3a (128604109): caspase-3a [K02187; EC 3.4.22.56]
pdpk1b (128604408): 3-phosphoinositide dependent protein kinase 1b isoform X1 [K06276; EC 2.7.11.1]
rela (128604481): transcription factor p65 [K04735]
bcl2l11 (128605318): bcl-2-like protein 11 isoform X1 [K16341]
akt3a (128605437): RAC-gamma serine/threonine-protein kinase [K04456; EC 2.7.11.1]
eif2ak3 (128605489): eukaryotic translation initiation factor 2-alpha kinase 3 isoform X1 [K08860; EC 2.7.11.1]
128605501: serine protease HTRA2, mitochondrial [K08669; EC 3.4.21.108]
mapk8a (128605628): mitogen-activated protein kinase 8 isoform X1 [K04440; EC 2.7.11.24]
chuk (128605794): inhibitor of nuclear factor kappa-B kinase subunit alpha [K04467; EC 2.7.11.10]
128606016: caspase-6-like [K04396; EC 3.4.22.59]
128606020: caspase-6-like [K04396; EC 3.4.22.59]
128606144: caspase-6 isoform X1 [K04396; EC 3.4.22.59]
itpr2 (128606629): inositol 1,4,5-trisphosphate receptor type 2 isoform X1 [K04959]
ctsd (128606634): cathepsin D isoform X1 [K01379; EC 3.4.23.5]
map2k1 (128606701): dual specificity mitogen-activated protein kinase kinase 1 [K04368; EC 2.7.12.2]
bida (128606729): BH3 interacting domain death agonist [K04726]
akt2 (128606850): RAC-beta serine/threonine-protein kinase isoform X1 [K04456; EC 2.7.11.1]
128607083: tubulin alpha-1A chain-like isoform X1 [K07374]
ikbkb (128607709): inhibitor of nuclear factor kappa-B kinase subunit beta isoform X1 [K07209; EC 2.7.11.10]
prf1.5 (128607832): perforin 1.5 isoform X1 [K07818]
itpr3 (128607949): inositol 1,4,5-trisphosphate receptor type 3 isoform X1 [K04960]
tuba5 (128608019): tubulin alpha 5 isoform X1 [K07374]
dffb (128608067): DNA fragmentation factor subunit beta [K02311; EC 3.-.-.-]
endog (128608118): endonuclease G, mitochondrial [K01173]
dab2ipa (128608119): disabled homolog 2-interacting protein isoform X1 [K19901]
traf1 (128608121): TNF receptor-associated factor 1 [K03172]
nras (128608137): GTPase NRas [K07828]
casp10 (128608904): caspase-8 isoform X1 [K04398; EC 3.4.22.61]
tuba8l3 (128608989): tubulin, alpha 8 like 3 [K07374]
parp4 (128609145): protein mono-ADP-ribosyltransferase PARP4 isoform X1 [K10798; EC 2.4.2.-]
128609165: CASP8 and FADD-like apoptosis regulator isoform X1 [K04724]
128609212: granzyme G-like [K01353; EC 3.4.21.79]
128609213: granzyme F-like [K01353; EC 3.4.21.79]
128609214: granzyme B-like [K01353; EC 3.4.21.79]
128609215: granzyme B(G,H) [K01353; EC 3.4.21.79]
128609393: granzyme B(G,H)-like [K01353; EC 3.4.21.79]
bcl2b (128609779): apoptosis regulator Bcl-2 [K02161]
gadd45bb (128609841): growth arrest and DNA-damage-inducible, beta b [K04402]
parp2 (128609864): poly [ADP-ribose] polymerase 2 [K10798, K28005; EC 2.4.2.-, 2.4.2.30]
tp53 (128609972): cellular tumor antigen p53 [K04451]
badb (128610063): BCL2 associated agonist of cell death b [K02158]
lmna (128610125): lamin [K12641]
128610314: tubulin alpha-1A chain-like [K07374]
ctsk (128610336): cathepsin K [K01371; EC 3.4.22.38]
capn1 (128610341): calpain-1 catalytic subunit [K01367; EC 3.4.22.52]
ctss2.1 (128610342): cathepsin S, ortholog2, tandem duplicate 1 [K01368; EC 3.4.22.27]
mcl1b (128610398): induced myeloid leukemia cell differentiation protein Mcl-1b [K02539]
ripk1l (128610427): receptor-interacting serine/threonine-protein kinase 1 isoform X1 [K02861; EC 2.7.11.1]
128610446: transcription factor Jun-like [K04448]
tnfrsf1a (128610592): tumor necrosis factor receptor superfamily member 1A [K03158]
casp2 (128610761): caspase-2 isoform X1 [K02186; EC 3.4.22.55]
casp3b (128611217): caspase-3b [K02187; EC 3.4.22.56]
xiap (128611436): E3 ubiquitin-protein ligase XIAP isoform X1 [K04725; EC 2.3.2.27]
128611437: E3 ubiquitin-protein ligase XIAP isoform X1 [K04725; EC 2.3.2.27]
ctsf (128611497): cathepsin F [K01373; EC 3.4.22.41]
ctso (128612097): cathepsin O isoform X1 [K01374; EC 3.4.22.42]
si:ch211-1i11.3 (128612271): mitogen-activated protein kinase kinase kinase 5 isoform X1 [K04426; EC 2.7.11.25]
128612298: procathepsin L-like [K01365; EC 3.4.22.15]
128612300: procathepsin L [K01365; EC 3.4.22.15]
128612326: calpain-1 catalytic subunit isoform X1 [K01367; EC 3.4.22.52]
fas (128612337): tumor necrosis factor receptor superfamily member 6 [K04390]
fosaa (128612582): protein c-Fos [K04379]
128612616: procathepsin L [K01365; EC 3.4.22.15]
128612617: procathepsin L-like [K01365; EC 3.4.22.15]
nfkbiab (128612794): nuclear factor of kappa light polypeptide gene enhancer in B-cells inhibitor, alpha b [K04734]
ctsba (128612852): cathepsin B [K01363; EC 3.4.22.1]
akt1 (128613234): RAC-alpha serine/threonine-protein kinase [K04456; EC 2.7.11.1]
fadd (128613471): protein FADD [K02373]
lmnb2 (128613479): lamin-B2 [K07611]
pik3ca (128613582): phosphatidylinositol 4,5-bisphosphate 3-kinase catalytic subunit alpha isoform [K00922; EC 2.7.1.153]
map2k2a (128613746): dual specificity mitogen-activated protein kinase kinase 2a [K04369; EC 2.7.12.2]
cts12 (128613961): procathepsin L [K01365; EC 3.4.22.15]
tradd (128614018): tumor necrosis factor receptor type 1-associated DEATH domain protein isoform X1 [K03171]
lmnl3 (128614048): lamin L3 isoform X1 [K07611]
gadd45ba (128614108): growth arrest and DNA-damage-inducible, beta a [K04402]
zgc:153993 (128614261): apoptosis regulator BAX [K02159]
pik3r3b (128614576): phosphoinositide-3-kinase, regulatory subunit 3b (gamma) isoform X1 [K02649]
ddit3 (128614637): DNA damage-inducible transcript 3 protein [K04452]
itpr1a (128614771): inositol 1,4,5-trisphosphate receptor type 1 isoform X1 [K04958]
parp3 (128614971): protein mono-ADP-ribosyltransferase PARP3 isoform X1 [K10798; EC 2.4.2.-]
ngfb (128615058): nerve growth factor [K02582]
gadd45ab (128615099): growth arrest and DNA-damage-inducible, alpha, b [K04402]
ctsz (128615269): cathepsin Z [K08568; EC 3.4.18.1]
tnfa (128615339): tumor necrosis factor a (TNF superfamily, member 2) [K03156]
casp8 (128615371): caspase-8 isoform X1 [K04398; EC 3.4.22.61]
128615372: caspase-8 isoform X1 [K04398; EC 3.4.22.61]
napsa (128615586): napsin-A [K01379; EC 3.4.23.5]
daxx (128615723): death domain-associated protein 6 isoform X1 [K02308]
128615745: caspase-8-like [K04398; EC 3.4.22.61]
map3k14b (128615878): uncharacterized protein LOC128615878 [K04466; EC 2.7.11.25]
atf4a (128616133): cyclic AMP-dependent transcription factor ATF-4 [K04374]
128616253: cytochrome c [K08738]
casp7 (128616502): caspase-7 [K04397; EC 3.4.22.60]
si:ch211-153j24.3 (128616521): protein c-Fos [K04379]
mapk8b (128616632): mitogen-activated protein kinase 8 isoform X1 [K04440; EC 2.7.11.24]
128617298: tubulin alpha-1A chain-like [K07374]
birc5a (128617388): baculoviral IAP repeat-containing protein 5a [K08731]
apaf1 (128617976): apoptotic protease-activating factor 1 isoform X1 [K02084]
pidd1 (128618036): p53-induced death domain-containing protein 1 [K10130]
hrasa (128618140): HRas proto-oncogene, GTPase a [K02833]
fosab (128618142): v-fos FBJ murine osteosarcoma viral oncogene homolog Ab [K04379]
kras (128618149): GTPase KRas isoform X1 [K07827]
128618188: cathepsin S isoform X1 [K01371; EC 3.4.22.38]
128618285: procathepsin L [K01371; EC 3.4.22.38]
128618528: myeloid leukemia cell differntiation protein MCL-1 [K02539]
bcl2l1 (128619006): bcl-2-like protein 1 [K04570]
zgc:158659 (128619025): phosphatidylinositol 4,5-bisphosphate 3-kinase catalytic subunit alpha isoform isoform X1 [K00922; EC 2.7.1.153]
casp9 (128619090): caspase-9 [K04399; EC 3.4.22.62]
pik3cd (128619253): phosphatidylinositol 4,5-bisphosphate 3-kinase catalytic subunit delta isoform [K00922; EC 2.7.1.153]
ngfa (128619362): neurotrophin-7 [K02582]
ikbkg (128619519): NF-kappa-B essential modulator isoform X1 [K07210]
raf1a (128619536): raf-1 proto-oncogene, serine/threonine kinase a isoform X1 [K04366; EC 2.7.11.1]
dffa (128619772): DNA fragmentation factor subunit alpha [K02310]
map3k5 (128619806): mitogen-activated protein kinase kinase kinase 5 [K04426; EC 2.7.11.25]
birc5b (128619822): baculoviral IAP repeat-containing protein 5b [K08731]
128619848: tubulin alpha-1A chain-like [K07374]
tuba1c (128619849): tubulin alpha-1C chain isoform X1 [K07374]
128619909: tubulin alpha-1A chain [K07374]
128619910: tubulin alpha-1C chain [K07374]
lmnb1 (128620315): lamin-B1 [K07611]
pmaip1 (128620898): phorbol-12-myristate-13-acetate-induced protein 1 [K10131]
ctsc (128621335): dipeptidyl peptidase 1 [K01275; EC 3.4.14.1]
diabloa (128621360): diablo, IAP-binding mitochondrial protein a [K10522]
128621529: caspase-8 [K04398; EC 3.4.22.61]
128621645: tubulin alpha-1A chain-like [K07374]
128621923: septin-5-like isoform X1 [K16943]
ptpn13 (128622015): tyrosine-protein phosphatase non-receptor type 13 isoform X1 [K02374]
sptan1 (128622019): spectrin alpha chain, non-erythrocytic 1 isoform X1 [K06114]
bada (128622039): uncharacterized protein bada [K02158]
mapk10 (128622154): mitogen-activated protein kinase 10 isoform X1 [K04440; EC 2.7.11.24]
birc2 (128622207): baculoviral IAP repeat-containing protein 2 [K16060]
mapk9 (128622257): mitogen-activated protein kinase 9 isoform X1 [K04440; EC 2.7.11.24]
si:dkeyp-50d11.2 (128622317): calpain-1 catalytic subunit [K01367; EC 3.4.22.52]
diablob (128622322): diablo, IAP-binding mitochondrial protein b [K10522]
128622392: growth arrest and DNA damage-inducible protein GADD45 gamma-like [K04402]
gadd45gb.1 (128622395): growth arrest and DNA-damage-inducible, gamma b, tandem duplicate 1 [K04402]
atm (128623904): serine-protein kinase ATM isoform X1 [K04728; EC 2.7.11.1]
septin4b (128623924): septin 4b isoform X1 [K16943]
pik3cb (128623950): phosphatidylinositol 4,5-bisphosphate 3-kinase catalytic subunit beta isoform [K00922; EC 2.7.1.153]
nfkb1 (128624033): nuclear factor NF-kappa-B p105 subunit isoform X1 [K02580]
gadd45aa (128624075): growth arrest and DNA-damage-inducible, alpha, a [K04402]
map2k2b (128624239): dual specificity mitogen-activated protein kinase kinase 2b [K04369; EC 2.7.12.2]
128624477: cathepsin Z [K08568; EC 3.4.18.1]
128624794: tubulin alpha-1B chain [K07374]
128624795: tubulin alpha-1A chain-like [K07374]
raf1b (128624988): RAF proto-oncogene serine/threonine-protein kinase isoform X1 [K04366; EC 2.7.11.1]
itpr1b (128624999): inositol 1,4,5-trisphosphate receptor type 1 isoform X1 [K04958]
128625304: serine/threonine-protein kinase/endoribonuclease IRE1-like [K08852; EC 2.7.11.1, 3.1.26.-]
mapk1 (128625408): mitogen-activated protein kinase 1 [K04371; EC 2.7.11.24]
128625553: baculoviral IAP repeat-containing protein 5 [K08731]
hdr (128625619): hematopoietic death receptor isoform X1 [K04722]

Compounds on the reference map, across all species
Hydrogen peroxide; Calcium cation; Sphingosine; Phosphatidylinositol-3,4,5-trisphosphate

Related pathways
MAPK signaling pathway; Calcium signaling pathway; p53 signaling pathway; Protein processing in endoplasmic reticulum
